A KEGG organism pathway
Organism: Bacillus anthracis H9401 (Prokaryotes > Bacteria > Bacilli > Bacillus)
Projected from a reference pathway through KEGG orthologs, so not all of it need apply to this organism.

[Reaction sequence 1]
1) D-Glucose 1-phosphate => dTDP-glucose. dTTP + D-Glucose 1-phosphate <=> Diphosphate + dTDP-glucose (R02328, EC 2.7.7.24). Catalysed by glucose-1-phosphate thymidylyltransferase: H9401_1154.
2) dTDP-glucose => dTDP-4-oxo-6-deoxy-D-glucose. dTDP-glucose <=> dTDP-4-oxo-6-deoxy-D-glucose + H2O (R06513, EC 4.2.1.46). Catalysed by dTDP-glucose 4,6-dehydratase: H9401_1156.
3) dTDP-4-oxo-6-deoxy-D-glucose <=> dTDP-4-dehydro-beta-L-rhamnose (R06514, EC 5.1.3.13). Catalysed by dTDP-4-dehydrorhamnose 3,5-epimerase: H9401_1155.
4) dTDP-4-dehydro-beta-L-rhamnose => dTDP-L-rhamnose. dTDP-L-rhamnose + NADP+ <=> dTDP-4-dehydro-beta-L-rhamnose + NADPH + H+ (R02777, EC 1.1.1.133). Catalysed by dTDP-4-dehydrorhamnose reductase: H9401_1157.

[Reaction sequence 2]
1) UDP-N-acetyl-alpha-D-glucosamine <=> UDP-N-acetyl-D-mannosamine (R00420, EC 5.1.3.14). Catalysed by UDP-N-acetylglucosamine 2-epimerase (non-hydrolysing): H9401_5181, H9401_5251.
2) UDP-N-acetyl-D-mannosamine => UDP-N-acetyl-D-mannosaminouronate. UDP-N-acetyl-D-mannosamine + 2 NAD+ + H2O <=> UDP-N-acetyl-D-mannosaminouronate + 2 NADH + 2 H+ (R03317, EC 1.1.1.336). Catalysed by UDP-N-acetyl-D-mannosaminuronic acid dehydrogenase: H9401_5254.

[Reaction sequence 3]
1) UDP-N-acetyl-alpha-D-glucosamine => UDP-N-acetyl-2-amino-2-deoxy-D-glucuronate. UDP-N-acetyl-alpha-D-glucosamine + 2 NAD+ + H2O <=> UDP-N-acetyl-2-amino-2-deoxy-D-glucuronate + 2 NADH + 2 H+ (R00421, EC 1.1.1.136). Catalysed by UDP-N-acetyl-D-glucosamine dehydrogenase: H9401_0479.
2) UDP-N-acetyl-2-amino-2-deoxy-D-glucuronate => UDP-N-acetyl-alpha-D-xylosamine. UDP-N-acetyl-2-amino-2-deoxy-D-glucuronate <=> UDP-N-acetyl-alpha-D-xylosamine + CO2 (R13350, EC 4.1.1.128). Catalysed by UDP-N-acetyl-alpha-D-glucosaminuronate decarboxylase: H9401_0480.

[Further reactions]
- UDP-glucose => UDP-glucuronate. UDP-glucose + H2O + 2 NAD+ <=> UDP-glucuronate + 2 NADH + 2 H+ (R00286, EC 1.1.1.22). Catalysed by UDPglucose 6-dehydrogenase: H9401_5182, H9401_5601.
- dTDP-4-amino-4,6-dideoxy-D-glucose => dTDP-4-acetamido-4,6-dideoxy-D-glucose. Acetyl-CoA + dTDP-4-amino-4,6-dideoxy-D-glucose <=> CoA + dTDP-4-acetamido-4,6-dideoxy-D-glucose (R10174, EC 2.3.1.209). Catalysed by dTDP-4-amino-4,6-dideoxy-D-glucose acyltransferase: H9401_3403.
- D-Mannose 1-phosphate <=> GDP-mannose. GTP + D-Mannose 1-phosphate <=> Diphosphate + GDP-mannose (R00885, EC 2.7.7.13). Catalysed by mannose-1-phosphate guanylyltransferase / phosphomannomutase: H9401_4284.
- D-Glucose 1-phosphate <=> UDP-glucose. UTP + D-Glucose 1-phosphate <=> Diphosphate + UDP-glucose (R00289, EC 2.7.7.9). Catalysed by UTP--glucose-1-phosphate uridylyltransferase: H9401_4918, H9401_5600.
- N-Acetyl-alpha-D-glucosamine 1-phosphate => UDP-N-acetyl-alpha-D-glucosamine. UTP + N-Acetyl-alpha-D-glucosamine 1-phosphate <=> Diphosphate + UDP-N-acetyl-alpha-D-glucosamine (R00416, EC 2.7.7.23). Catalysed by bifunctional UDP-N-acetylglucosamine pyrophosphorylase / glucosamine-1-phosphate N-acetyltransferase: H9401_0044.

[Compounds on the reference map, across all species]
UDP-glucose; UDP-N-acetyl-alpha-D-glucosamine; GDP-mannose; D-Glucose 1-phosphate; CMP-N-acetylneuraminate; UDP-glucuronate; D-Ribulose 5-phosphate; UDP-N-acetyl-D-galactosamine; N-Acetylneuraminate; D-Mannose 6-phosphate; GDP-L-fucose; CDP-glucose; D-Mannose 1-phosphate; N-Acetyl-D-mannosamine; dTDP-4-dehydro-beta-L-rhamnose; dTDP-glucose; Ferricytochrome b5; Ferrocytochrome b5; D-Arabinose 5-phosphate; UDP-N-acetyl-D-mannosamine; 3-Deoxy-D-manno-octulosonate; CDP-4-dehydro-6-deoxy-D-glucose; GDP-4-dehydro-6-deoxy-D-mannose; CDP-abequose; UDP-L-rhamnose; UDP-L-iduronate; GDP-6-deoxy-D-talose; GDP-6-deoxy-D-mannose; dTDP-6-deoxy-beta-L-talose; dTDP-L-rhamnose; N-Glycoloyl-neuraminate; CDP-3,6-dideoxy-D-glucose; CDP-3,6-dideoxy-D-mannose; CMP-N-glycoloylneuraminate; UDP-4-dehydro-6-deoxy-D-glucose; CMP-3-deoxy-D-manno-octulosonate; N-Acetyl-D-mannosamine 6-phosphate; dTDP-4-amino-4,6-dideoxy-D-glucose; CDP-4-dehydro-3,6-dideoxy-D-glucose; dTDP-4-amino-4,6-dideoxy-D-galactose; 3-Deoxy-D-manno-octulosonate 8-phosphate; N-Acetyl-alpha-D-glucosamine 1-phosphate; UDP-N-acetyl-2-amino-2-deoxy-D-glucuronate; UDP-2-acetamido-4-dehydro-2,6-dideoxyglucose; UDP-2-acetamido-4-amino-2,4,6-trideoxy-alpha-D-glucose; Sedoheptulose 7-phosphate; dTDP-4-acetamido-4,6-dideoxy-D-glucose; UDP-N-acetyl-D-mannosaminouronate; N-Acetylneuraminate 9-phosphate; ADP-D-glycero-beta-D-manno-heptose; ADP-L-glycero-beta-D-manno-heptose; dTDP-D-fucose; D-glycero-beta-D-manno-Heptose 7-phosphate; D-glycero-beta-D-manno-Heptose 1-phosphate; D-glycero-beta-D-manno-Heptose 1,7-bisphosphate; dTDP-4-oxo-6-deoxy-D-glucose; dTDP-3-oxo-6-deoxy-D-glucose; dTDP-3-amino-3,6-dideoxy-D-glucose; UDP-N-acetyl-D-galactosaminuronic acid; UDP-L-Ara4N; UDP-L-Ara4FN; UDP-L-Ara4O; Undecaprenyl phosphate alpha-L-Ara4FN; Undecaprenyl phosphate alpha-L-Ara4N; CDP-4-dehydro-3,6-dideoxy-D-glucose epimer; CDP-ascarylose; UDP-4-keto-rhamnose; UDP-2,3-diacetamido-2,3-dideoxy-alpha-D-glucuronate; UDP-2,3-diacetamido-2,3-dideoxy-alpha-D-mannuronate; UDP-2-acetamido-2,6-dideoxy-beta-L-arabino-hexos-4-ulose; D-glycero-alpha-D-manno-Heptose 7-phosphate; D-glycero-alpha-D-manno-Heptose 1,7-bisphosphate; D-glycero-alpha-D-manno-Heptose 1-phosphate; GDP-D-glycero-alpha-D-manno-heptose; dTDP-3-amino-3,6-dideoxy-alpha-D-galactopyranose; dTDP-3-dehydro-6-deoxy-alpha-D-galactopyranose; UDP-4-amino-4,6-dideoxy-N-acetyl-beta-L-altrosamine; UDP-2,4-bis(acetamido)-2,4,6-trideoxy-beta-L-altropyranose; 2,4-Bis(acetamido)-2,4,6-trideoxy-beta-L-altropyranose; Pseudaminic acid; CMP-pseudaminic acid; dTDP-3-acetamido-3,6-dideoxy-alpha-D-galactopyranose; UDP-N,N'-diacetylbacillosamine; UDP-2-acetamido-3-amino-2,3-dideoxy-alpha-D-glucuronate; UDP-2-acetamido-2-deoxy-alpha-D-ribo-hex-3-uluronate; dTDP-4-acetamido-4,6-dideoxy-alpha-D-galactose; N,N'-Diacetyllegionaminate; CMP-N,N'-diacetyllegionaminate; 2,4-Diacetamido-2,4,6-trideoxy-D-mannopyranose; GDP-4-dehydro-3,6-dideoxy-alpha-D-mannose; GDP-beta-L-colitose; GDP-4-amino-4,6-dideoxy-alpha-D-mannose; GDP-4-acetamido-4,6-dideoxy-alpha-D-mannose; dTDP-alpha-D-fucofuranose; UDP-2-acetamido-2,6-dideoxy-beta-L-talose; UDP-2-acetamido-2,6-dideoxy-beta-L-lyxo-4-hexulose; UDP-N-acetyl-beta-L-fucosamine; 3-Deoxy-D-glycero-D-galacto-non-2-ulopyranosonate; 3-Deoxy-D-glycero-D-galacto-non-2-ulopyranosonate 9-phosphate; CMP-3-deoxy-D-glycero-D-galacto-non-2-ulopyranosonate; UDP-2-acetamido-2-deoxy-alpha-D-galacturonamide; UDP-2,3-dideoxy-2-acetamido-3-acetamidino-alpha-D-mannuronic acid; UDP-2-acetamido-4-(D-alanylamino)-2,4,6-trideoxy-alpha-D-glucopyranose; UDP-2-acetamido-4-(D-alanylamino)-2,4,6-trideoxy-alpha-D-mannopyranose; 2-Acetamido-4-(D-alanylamino)-2,4,6-trideoxy-D-mannopyranose; 5-N-Acetyl-7-N-(D-alanyl)-legionaminic acid; CMP-5-N-acetyl-7-N-(D-alanyl)-legionaminic acid; UDP-2,4-diacetamido-2,4,6-trideoxy-beta-L-idose; UDP-2,4-diacetamido-2,4,6-trideoxy-beta-L-gulose; 2,4-Diacetamido-2,4,6-trideoxy-beta-L-gulose; 5,7-Diacetamido-3,5,7,9-tetradeoxy-L-glycero-D-galacto-non-2-ulosonic acid; CMP-5,7-diacetamido-3,5,7,9-tetradeoxy-L-glycero-D-galacto-non-2-ulosonic acid; dTDP-3-acetamido-3,6-dideoxy-alpha-D-glucose; UDP-2-acetamido-2,6-dideoxy-alpha-D-galactose; UDP-2-acetamido-2,6-dideoxy-alpha-D-glucose; UDP-2,6-dideoxy-2-acetamidino-beta-L-galactose; UDP-4-amino-4,6-dideoxy-N-acetyl-beta-L-idosamine; GDP-N-formyl-alpha-D-perosamine; UDP-2-acetamido-4-amino-2,4,6-trideoxy-D-galactose; UDP-2-acetamido-2-deoxy-L-altruronic acid; UDP-N-acetyl-alpha-D-xylosamine; UDP-yelosamine

The pathway described above: O-Antigen nucleotide sugar biosynthesis - Bacillus anthracis H9401
KEGG pathway bax00541
Class: Metabolism > Glycan biosynthesis and metabolism

[Modules complete in this genome]
- dTDP-L-Rha biosynthesis, Glc-1P => dTDP-L-Rha (M00793)
- UDP-ManNAcA biosynthesis, UDP-GlcNAc => UDP-ManNAcA (M01014)
- UDP-XylNAc biosynthesis, UDP-GlcNAc => UDP-XylNAc (M01005)

[Related pathways]
- Pentose phosphate pathway; Fructose and mannose metabolism; Amino sugar and nucleotide sugar metabolism
